Organism: Schrenkiella parvula
Source: MapMan bin assignment (PLAZA 5.0)

Genes assigned to this bin (5):
Sp4g23560, Sp5g05600, Sp5g05610, Sp5g26360, Sp6g38600

MapMan bin: Nutrient uptake > metal homeostasis > copper > regulation > bHLH-Ib-class iron/copper homeostasis regulator
Identifier: 25.4.3.1.3
Parent bin: Nutrient uptake > metal homeostasis > copper > regulation
